A KEGG organism pathway
Organism: Xanthomonas tesorieronis (Prokaryotes > Bacteria > other Gammaproteobacteria > Xanthomonas)
Genes are placed on KEGG's reference pathway by orthology. The organism may not use every step.
Only part of this genome's gene assignments is listed here.

[Reaction sequence 1 (genes listed for only part of it)]
1) 5-Phospho-alpha-D-ribose 1-diphosphate <=> 1-(5-Phospho-D-ribosyl)-ATP. 1-(5-Phospho-D-ribosyl)-ATP + Diphosphate <=> ATP + 5-Phospho-alpha-D-ribose 1-diphosphate (R01071, EC 2.4.2.17). Catalysed by ATP phosphoribosyltransferase: hisG (AB3X08_12120).
2) 1-(5-Phospho-D-ribosyl)-ATP => Phosphoribosyl-AMP. 1-(5-Phospho-D-ribosyl)-ATP + H2O <=> Phosphoribosyl-AMP + Diphosphate (R04035, EC 3.6.1.31). Catalysed by phosphoribosyl-AMP cyclohydrolase / phosphoribosyl-ATP pyrophosphohydrolase: hisIE (AB3X08_12085).
3) Phosphoribosyl-AMP => 5-(5-Phospho-D-ribosylaminoformimino)-1-(5-phosphoribosyl)-imidazole-4-carboxamide. Phosphoribosyl-AMP + H2O <=> 5-(5-Phospho-D-ribosylaminoformimino)-1-(5-phosphoribosyl)-imidazole-4-carboxamide (R04037, EC 3.5.4.19). Catalysed by phosphoribosyl-AMP cyclohydrolase / phosphoribosyl-ATP pyrophosphohydrolase: hisIE.
4) 5-(5-Phospho-D-ribosylaminoformimino)-1-(5-phosphoribosyl)-imidazole-4-carboxamide <=> N-(5'-Phospho-D-1'-ribulosylformimino)-5-amino-1-(5''-phospho-D-ribosyl)-4-imidazolecarboxamide (R04640, EC 5.3.1.16). Catalysed by phosphoribosylformimino-5-aminoimidazole carboxamide ribotide isomerase: hisA (AB3X08_12095).
5) N-(5'-Phospho-D-1'-ribulosylformimino)-5-amino-1-(5''-phospho-D-ribosyl)-4-imidazolecarboxamide => D-erythro-1-(Imidazol-4-yl)glycerol 3-phosphate. N-(5'-Phospho-D-1'-ribulosylformimino)-5-amino-1-(5''-phospho-D-ribosyl)-4-imidazolecarboxamide + L-Glutamine <=> D-erythro-1-(Imidazol-4-yl)glycerol 3-phosphate + 1-(5'-Phosphoribosyl)-5-amino-4-imidazolecarboxamide + L-Glutamate (R04558, EC 4.3.2.10). Catalysed by imidazole glycerol-phosphate synthase subunit HisF: hisF (AB3X08_12090); imidazole glycerol-phosphate synthase subunit HisH: hisH (AB3X08_12100).
6) D-erythro-1-(Imidazol-4-yl)glycerol 3-phosphate => 3-(Imidazol-4-yl)-2-oxopropyl phosphate. D-erythro-1-(Imidazol-4-yl)glycerol 3-phosphate <=> 3-(Imidazol-4-yl)-2-oxopropyl phosphate + H2O (R03457, EC 4.2.1.19). Catalysed by imidazoleglycerol-phosphate dehydratase / histidinol-phosphatase: hisB (AB3X08_12105).
7) 3-(Imidazol-4-yl)-2-oxopropyl phosphate <=> L-Histidinol phosphate. Reaction R03243.
8) L-Histidinol phosphate => L-Histidinol. L-Histidinol phosphate + H2O <=> L-Histidinol + Orthophosphate (R03013, EC 3.1.3.15). Catalysed by imidazoleglycerol-phosphate dehydratase / histidinol-phosphatase: hisB.
9) L-Histidinol => L-Histidinal. L-Histidinol + NAD+ <=> L-Histidinal + NADH + H+ (R03012, EC 1.1.1.23). Catalysed by histidinol dehydrogenase: hisD (AB3X08_12115).
10) L-Histidinal => L-Histidine. L-Histidinal + H2O + NAD+ <=> L-Histidine + NADH + H+ (R01163, EC 1.1.1.23). Catalysed by histidinol dehydrogenase: hisD.

[Reaction sequence 2 (genes listed for only part of it)]
1) L-Histidine => Urocanate. L-Histidine <=> Urocanate + Ammonia (R01168, EC 4.3.1.3). Catalysed by histidine ammonia-lyase: hutH (AB3X08_10320).
2) Urocanate => 4-Imidazolone-5-propanoate. 4-Imidazolone-5-propanoate <=> Urocanate + H2O (R02914, EC 4.2.1.49). Catalysed by urocanate hydratase: hutU (AB3X08_10310).
3) 4-Imidazolone-5-propanoate => N-Formimino-L-glutamate. 4-Imidazolone-5-propanoate + H2O <=> N-Formimino-L-glutamate (R02288, EC 3.5.2.7). Catalysed by imidazolonepropionase: hutI (AB3X08_10325).
4) N-Formimino-L-glutamate => N-Formyl-L-glutamate. Reaction R02286.
5) N-Formyl-L-glutamate => L-Glutamate. N-Formyl-L-glutamate + H2O <=> Formate + L-Glutamate (R00525, EC 3.5.1.68). Catalysed by N-formylglutamate deformylase: hutG (AB3X08_10315).

[Further reactions]
- L-Histidine => Hercynine. L-Histidine + 3 S-Adenosyl-L-methionine + H+ <=> Hercynine + 3 S-Adenosyl-L-homocysteine (R01169, EC 2.1.1.44). Catalysed by L-histidine Nalpha-methyltransferase: egtD (AB3X08_05745).
- Imidazole-4-acetaldehyde => Imidazole-4-acetate. Imidazole-4-acetaldehyde + NAD+ + H2O <=> Imidazole-4-acetate + NADH + H+ (R04065, EC 1.2.1.3). Catalysed by aldehyde dehydrogenase (NAD+): AB3X08_08360.

The pathway described above: Histidine metabolism - Xanthomonas tesorieronis
KEGG pathway xts00340
Class: Metabolism > Amino acid metabolism

[Modules complete in this genome]
- Histidine biosynthesis, PRPP => histidine (M00026)
- Histidine degradation, histidine => N-formiminoglutamate => glutamate (M00045)
